# GRP
Organism: Ovis aries
Protein name: Gastrin-releasing peptide

Receptors in cell-cell communication lists:
1. BRS3 (Bombesin receptor subtype-3): listed by ConnectomeDB2025; inferred from the human pair; PMID 11112777, 30840614
2. GRPR: listed by ConnectomeDB2025; inferred from the human pair; PMID 19463875, 7838118
3. NMBR: listed by ConnectomeDB2025; inferred from the human pair; PMID 10545285